A KEGG organism pathway
Organism: Mycolicibacterium vaccae (Prokaryotes > Bacteria > Actinomycetota > Mycolicibacterium)
Genes are placed on KEGG's reference pathway by orthology. The organism may not use every step.

## Interactions and regulation (reference wiring, genes placed by orthology)
* Key: -> activation, -| inhibition, => induced expression, =| repressed expression, --- binding, -+- dissociation, ..> indirect effect, -/- lost interaction, ... state change.
* MYVA_4142 [MMAB] -> Cob(II)alamin (binding/association)
* Cobamide coenzyme -> mutA/mutB
* Cobamide coenzyme --- MYVA_2661 [MMAA]/MYVA_4052 [MMAA]
* MYVA_2661 [MMAA]/MYVA_4052 [MMAA] --- mutA/mutB

## Genes
* MYVA_4142: cob(I)yrinic acid a,c-diamide adenosyltransferase [K00798; EC 2.5.1.17]
* MYVA_2661: membrane ATPase/protein kinase [K07588; EC 3.6.5.-]
* MYVA_4052: ABC transporter ATPase [K07588; EC 3.6.5.-]
* mutA (MYVA_2659): methylmalonyl-CoA mutase [K01847; EC 5.4.99.2]
* mutB (MYVA_2660): methylmalonyl-CoA mutase [K01847; EC 5.4.99.2]
* metH (MYVA_3398): B12-dependent methionine synthase [K00548; EC 2.1.1.13]

The pathway described above: Cobalamin transport and metabolism - Mycolicibacterium vaccae
KEGG pathway mvq04980
Class: Organismal Systems > Digestive system
